# Coenzyme metabolism > phylloquinone biosynthesis

Organism: Panicum hallii
Source: MapMan bin assignment (PLAZA 5.0)

Coenzyme metabolism > phylloquinone biosynthesis > salvage phytyl-diphosphate biosynthesis (1):
Pahal.5G173100

Coenzyme metabolism > phylloquinone biosynthesis > isochorismate synthase (ICS) (1):
Pahal.2G240600

Coenzyme metabolism > phylloquinone biosynthesis > multifunctional phylloquinone biosynthesis protein (PHYLLO) (1):
Pahal.1G283800

Coenzyme metabolism > phylloquinone biosynthesis > 2-succinylbenzoate:CoA ligase (MenE) (1):
Pahal.6G024300

Coenzyme metabolism > phylloquinone biosynthesis > 1,4-dihydroxy-2-naphthoyl-CoA synthase (MenB/DHNS) (1):
- Pahal.5G217600

Coenzyme metabolism > phylloquinone biosynthesis > 1,4-dihydroxy-2-naphthoyl-CoA thioesterase (MenH/DHNAT) (5):
- Pahal.9G130600
- Pahal.3G110900
- Pahal.3G514100
- Pahal.3G111000
- Pahal.9G130500

Coenzyme metabolism > phylloquinone biosynthesis > 1,4-dihydroxy-2-naphtoate-phytyltransferase (MenA/ABC4) (1):
Pahal.9G573900

Coenzyme metabolism > phylloquinone biosynthesis > 2-phytyl-1,4-naphthoquinone methyltransferase (MenG) (1):
Pahal.7G213600

Identifier: 7.14
Parent bin: Coenzyme metabolism
Child terms with annotated genes: Coenzyme metabolism > phylloquinone biosynthesis > salvage phytyl-diphosphate biosynthesis (1); Coenzyme metabolism > phylloquinone biosynthesis > isochorismate synthase (ICS) (1); Coenzyme metabolism > phylloquinone biosynthesis > multifunctional phylloquinone biosynthesis protein (PHYLLO) (1); Coenzyme metabolism > phylloquinone biosynthesis > 2-succinylbenzoate:CoA ligase (MenE) (1); Coenzyme metabolism > phylloquinone biosynthesis > 1,4-dihydroxy-2-naphthoyl-CoA synthase (MenB/DHNS) (1); Coenzyme metabolism > phylloquinone biosynthesis > 1,4-dihydroxy-2-naphthoyl-CoA thioesterase (MenH/DHNAT) (5); Coenzyme metabolism > phylloquinone biosynthesis > 1,4-dihydroxy-2-naphtoate-phytyltransferase (MenA/ABC4) (1); Coenzyme metabolism > phylloquinone biosynthesis > 2-phytyl-1,4-naphthoquinone methyltransferase (MenG) (1)
